# Basal transcription factors - Paracoccidioides brasiliensis
KEGG pathway pbn03022
Organism: Paracoccidioides brasiliensis (Eukaryotes > Fungi > Ascomycetes > Eurotiomycetes)
Projected from a reference pathway through KEGG orthologs, so not all of it need apply to this organism.
Class: Genetic Information Processing > Transcription

## Genes
  PADG_06789: uncharacterized protein [K03122]
  PADG_03406: transcription initiation factor IIA subunit gamma [K03123]
  PADG_00687: transcription factor TFIIB [K03124]
  PADG_00579: TATA-box-binding protein [K03120]
  PADG_11651: histone acetyltransferase [K23358; EC 2.3.1.48]
  PADG_02531: uncharacterized protein [K03128]
  PADG_00113: uncharacterized protein [K03132]
  PADG_00114: uncharacterized protein [K14650]
  PADG_05527: uncharacterized protein [K03134]
  PADG_12349: uncharacterized protein [K03130]
  PADG_06029: uncharacterized protein [K03126]
  PADG_07509: TATA-binding protein-associated factor TAF6 [K03131]
  PADG_06752: chromatin modification protein [K03133]
  PADG_07512: uncharacterized protein [K03135]
  PADG_02295: uncharacterized protein [K03127]
  PADG_05211: uncharacterized protein [K03136]
  PADG_04834: transcription factor TFIIE subunit TFA2 [K03137]
  PADG_00256: transcription factor IIF subunit TFG1 [K03138]
  PADG_02586: transcription factor IIF subunit TFG2 [K03139; EC 5.6.2.-]
  PADG_01767: TFIIH/NER complex subunit TFB1 [K03141]
  PADG_06545: TFIIH/NER complex subunit SSL1 [K03142]
  PADG_05540: TFIIH/NER complex subunit TFB4 [K03143]
  PADG_01232: TFIIH/NER complex subunit TFB2 [K03144]
  PADG_07566: TFIIH/NER complex ATPase/helicase subunit SSL2 [K10843; EC 5.6.2.4]
  PADG_00859: DNA repair helicase rad15 [K10844; EC 5.6.2.3]
  PADG_06401: RNA polymerase II transcription factor B subunit 5 [K10845]
  PADG_04001: CMGC/CDK/CDK7 protein kinase [K02202; EC 2.7.11.22, 2.7.11.23]
  PADG_03131: CDK-activating kinase assembly factor MAT1 [K10842]
  PADG_02638: TFIIH complex kinase subunit CCL1 [K06634]
